Fatty acid beta-oxidation in Fusarium longipes

Class: Lipid metabolism. Proteins placed by automatic annotation (unreviewed entries).

Member: enoyl-CoA hydratase 2 (EC 4.2.1.119); (3R)-hydroxyacyl-CoA dehydrogenase (EC 1.1.1.n12). Genes: FLONG3_5507 (A0A395SUQ8)
  a (3R)-3-hydroxyacyl-CoA = a (2E)-enoyl-CoA + H2O [RHEA:26526]
  a (3R)-3-hydroxyacyl-CoA + NAD(+) = a 3-oxoacyl-CoA + NADH + H(+) [RHEA:32711]
Other members. Genes: FLONG3_151 (A0A395TA92)
